# Cell cycle organisation > mitosis and meiosis > meiotic recombination > meiotic double strand break initiation > accessory protein (PRD3/PAIR1)

Organism: Asparagus officinalis
Source: MapMan bin assignment (PLAZA 5.0)

Genes assigned to this bin (1):
- evm.TU.AsparagusV1_Unassigned.215.V1.1

Identifier: 13.3.5.2.4
Parent bin: Cell cycle organisation > mitosis and meiosis > meiotic recombination > meiotic double strand break initiation
